EMBL GEMs Prevotella paludivivens DSM 17968 JCM 13650: Vitamins and Cofactor Biosynthesis
Organism: Prevotella paludivivens DSM 17968 JCM 13650
6 reactions and 4 genes.
The model file names no subsystems; reactions are grouped by the subsystem or pathway that their identifiers have in BiGG, VMH, KEGG or MetaCyc, so a group may be only a fragment of its pathway.

1. Oxygen Independent coproporphyrinogen-III oxidase (CPPPGOAN2)
   2 S-Adenosyl-L-methionine + Coproporphyrinogen III + 2 NADPH + 2 Ferredoxin (oxidized form 4:2) -> 2 CO2 + 2 5'-Deoxyadenosine + 2 H+ + 2 L-Methionine + 2 NADP+ + Protoporphyrinogen IX + 2 Ferredoxin (reduced form 4:2)  (cytosol)
   Genes: WP_018464584.1

2. Protoporphyrinogen oxidase (anaerobic, FAD) (PPPGO4)
   3 FAD + Protoporphyrinogen IX -> 3 FADH2 + Protoporphyrin  (cytosol)
   Genes: WP_018463947.1

3. Hydroxymethylpyrimidine kinase (CTP) (HMPK2)
   4-Amino-5-hydroxymethyl-2-methylpyrimidine + CTP -> 4-Amino-2-methyl-5-phosphomethylpyrimidine + CDP + H+  (cytosol)
   Genes: WP_018463417.1

4. Hydroxymethylpyrimidine kinase (UTP) (HMPK3)
   4-Amino-5-hydroxymethyl-2-methylpyrimidine + UTP -> 4-Amino-2-methyl-5-phosphomethylpyrimidine + H+ + UDP  (cytosol)
   Genes: WP_018463417.1

5. Hydroxymethylpyrimidine kinase (GTP) (HMPK4)
   4-Amino-5-hydroxymethyl-2-methylpyrimidine + GTP -> 4-Amino-2-methyl-5-phosphomethylpyrimidine + GDP + H+  (cytosol)
   Genes: WP_018463417.1

6. Phosphopantothenate-cysteine ligase (PPNCL), EC 6.3.2.5
   D-4'-Phosphopantothenate + CTP + L-Cysteine -> N-((R)-4-Phosphopantothenoyl)-L-cysteine + CDP + H+ + Phosphate  (cytosol)
   Genes: WP_018463573.1